# Lipid metabolism > phytosterol biosynthesis > plant sterol pathway

Organism: Sequoiadendron giganteum
Source: MapMan bin assignment (PLAZA 5.0)

Lipid metabolism > phytosterol biosynthesis > plant sterol pathway > sterol C-24 methyltransferase (4):
SEGI_06554, SEGI_07428, SEGI_07694, SEGI_27559

Lipid metabolism > phytosterol biosynthesis > plant sterol pathway > obtusifoliol 14-alpha demethylase (2):
SEGI_21583, SEGI_35639

Lipid metabolism > phytosterol biosynthesis > plant sterol pathway > sterol delta8-delta7 isomerase (2):
SEGI_00448, SEGI_03556

Lipid metabolism > phytosterol biosynthesis > plant sterol pathway > sterol delta7 reductase (1):
SEGI_37942

Lipid metabolism > phytosterol biosynthesis > plant sterol pathway > sterol delta24 reductase (2):
SEGI_20352 SEGI_38803

Lipid metabolism > phytosterol biosynthesis > plant sterol pathway > cyclopropylsterol isomerase (CPI) (1):
SEGI_09495

Lipid metabolism > phytosterol biosynthesis > plant sterol pathway > sterol C-22 desaturase (1):
SEGI_11062

Identifier: 5.5.1
Parent bin: Lipid metabolism > phytosterol biosynthesis
Child terms with annotated genes: Lipid metabolism > phytosterol biosynthesis > plant sterol pathway > sterol C-24 methyltransferase (4); Lipid metabolism > phytosterol biosynthesis > plant sterol pathway > obtusifoliol 14-alpha demethylase (2); Lipid metabolism > phytosterol biosynthesis > plant sterol pathway > sterol delta8-delta7 isomerase (2); Lipid metabolism > phytosterol biosynthesis > plant sterol pathway > sterol delta7 reductase (1); Lipid metabolism > phytosterol biosynthesis > plant sterol pathway > sterol delta24 reductase (2); Lipid metabolism > phytosterol biosynthesis > plant sterol pathway > cyclopropylsterol isomerase (CPI) (1); Lipid metabolism > phytosterol biosynthesis > plant sterol pathway > sterol C-22 desaturase (1)
